Pyridoxal 5'-phosphate salvage in Labrus bergylta

Class: Cofactor metabolism. Proteins placed by automatic annotation (unreviewed entries).

Sub-pathway: pyridoxal 5'-phosphate from pyridoxal
Step 1 of 1: pyridoxal kinase (EC 2.7.1.35). Genes: ENSLBEG00000000742.1 (A0A3Q3E143)
  pyridoxal + ATP = pyridoxal 5'-phosphate + ADP + H(+) [RHEA:10224]
  pyridoxamine + ATP = pyridoxamine 5'-phosphate + ADP + H(+) [RHEA:25104]
  pyridoxine + ATP = pyridoxine 5'-phosphate + ADP + H(+) [RHEA:25108]
Step 1 of 1: pyridoxal kinase (EC 2.7.1.35). Genes: ENSLBEG00000002914.1 (A0A3Q3L4G8)
  pyridoxal + ATP = pyridoxal 5'-phosphate + ADP + H(+) [RHEA:10224]
  pyridoxine + ATP = pyridoxine 5'-phosphate + ADP + H(+) [RHEA:25108]
  pyridoxamine + ATP = pyridoxamine 5'-phosphate + ADP + H(+) [RHEA:25104]

Not placed at a step:
Other members. Genes: ENSLBEG00000010484.1 (A0A3Q3F475)
